EPHB6
Organism: Ovis aries

Receptors in cell-cell communication lists:
1. EFNB1: listed by ConnectomeDB2025; inferred from the human pair; PMID 22568954
2. EFNB2: listed by ConnectomeDB2025; inferred from the human pair; PMID 22568954
3. EFNB3: listed by ConnectomeDB2025; inferred from the human pair; PMID 22568954
4. ENSOARG00020007956: listed by ConnectomeDB2025; inferred from the human pair; PMID 22568954
5. EPHA2: listed by ConnectomeDB2025; inferred from the human pair; PMID 21737611
6. EPHB2: listed by ConnectomeDB2025; inferred from the human pair; PMID 21737611